Steroid degradation - Bacillus subtilis subsp. subtilis 168
KEGG pathway bsu00984
Organism: Bacillus subtilis subsp. subtilis 168 (Prokaryotes > Bacteria > Bacilli > Bacillus)
Class: Metabolism > Xenobiotics biodegradation and metabolism

Reactions
  3-[(3aS,4S,5R,7aS)-5-Hydroxy-7a-methyl-1-oxooctahydro-1H-inden-4-yl]-3-oxopropanoyl-CoA => Acetyl-CoA + (3aS,4S,5R,7aS)-5-Hydroxy-7a-methyl-1-oxooctahydro-1H-indene-4-carboxyl-CoA. 3-[(3aS,4S,5R,7aS)-5-Hydroxy-7a-methyl-1-oxooctahydro-1H-inden-4-yl]-3-oxopropanoyl-CoA + CoA <=> (3aS,4S,5R,7aS)-5-Hydroxy-7a-methyl-1-oxooctahydro-1H-indene-4-carboxyl-CoA + Acetyl-CoA (R13479, EC 2.3.1.16). Catalysed by acetyl-CoA acyltransferase: yusK (BSU32830).
  9-Carboxy-6-methyl-3,7-dioxononanoyl-CoA => Acetyl-CoA + 7-Carboxy-4-methyl-5-oxoheptanoyl-CoA. 9-Carboxy-6-methyl-3,7-dioxononanoyl-CoA + CoA <=> 7-Carboxy-4-methyl-5-oxoheptanoyl-CoA + Acetyl-CoA (R13483, EC 2.3.1.16). Catalysed by acetyl-CoA acyltransferase: yusK.
  3,24-Dioxocholest-4-en-26-oyl-CoA => Propanoyl-CoA + 3-Oxochol-4-en-24-oyl-CoA. 3,24-Dioxocholest-4-en-26-oyl-CoA + CoA <=> 3-Oxochol-4-en-24-oyl-CoA + Propanoyl-CoA (R13467, EC 2.3.1.16). Catalysed by acetyl-CoA acyltransferase: yusK.
  3,22-Dioxochol-4-en-24-oyl-CoA => Acetyl-CoA + 3-Oxopregnene-20-carboxyl-CoA. 3,22-Dioxochol-4-en-24-oyl-CoA + CoA <=> 3-Oxopregnene-20-carboxyl-CoA + Acetyl-CoA (R13471, EC 2.3.1.16). Catalysed by acetyl-CoA acyltransferase: yusK.

Compounds on the reference map, across all species
Pyruvate; Acetyl-CoA; Succinyl-CoA; Propanoyl-CoA; Cholesterol; Androstenedione; Propanal; Testosterone; Cholest-4-en-3-one; 5alpha-Androstane-3,17-dione; Dehydroepiandrosterone; 3,4-Dihydroxy-9,10-secoandrosta-1,3,5(10)-triene-9,17-dione; 3-Hydroxy-5,9,17-trioxo-4,5:9,10-disecoandrosta-1(10),2-dien-4-oate; 4-Hydroxy-2-oxohexanoic acid; Epiandrosterone; 2-Hydroxy-cis-hex-2,4-dienoate; 9alpha-Hydroxyandrosta-1,4-diene-3,17-dione; 3-Hydroxy-9,10-secoandrosta-1,3,5(10)-triene-9,17-dione; Androsta-1,4-diene-3,17-dione; 3-[(3aS,4S,7aS)-7a-Methyl-1,5-dioxo-octahydro-1H-inden-4-yl]propanoate; 5-Androstene-3,17-dione; 3-[(3aS,4S,7aS)-7a-Methyl-1,5-dioxo-octahydro-1H-inden-4-yl]propanoyl-CoA; (25R)-3-Oxocholest-4-en-26-oate; (25S)-3-Oxocholest-4-en-26-oyl-CoA; Delta4-Dafachronic acid; 3-Oxochol-4-en-24-oyl-CoA; 3-[(3aS,4S,5R,7aS)-5-Hydroxy-7a-methyl-1-oxooctahydro-1H-inden-4-yl]propanoyl-CoA; (2E)-3-[(3aS,4S,5R,7aS)-5-Hydroxy-7a-methyl-1-oxooctahydro-1H-inden-4-yl]prop-2-enoyl-CoA; 3-[(3aS,4S,5R,7aS)-5-Hydroxy-7a-methyl-1-oxooctahydro-1H-inden-4-yl]-3-hydroxypropanoyl-CoA; 3-[(3aS,4S,5R,7aS)-5-Hydroxy-7a-methyl-1-oxooctahydro-1H-inden-4-yl]-3-oxopropanoyl-CoA; (3aS,4S,5R,7aS)-5-Hydroxy-7a-methyl-1-oxooctahydro-1H-indene-4-carboxyl-CoA; (7aS)-7a-Methyl-1,5-dioxo-2,3,5,6,7,7a-hexahydro-1H-indene-4-carboxyl-CoA; 3-Oxocholest-4,24-dien-26-oyl-CoA; (25R)-3-Oxocholest-4-en-26-oyl-CoA; 24-Hydroxy-3-oxocholest-4-en-26-oyl-CoA; 3,24-Dioxocholest-4-en-26-oyl-CoA; 3-Oxochol-4,22-dien-24-oyl-CoA; (22S)-Hydroxy-3-oxochol-4-en-24-oyl-CoA; 3,22-Dioxochol-4-en-24-oyl-CoA; 3-Oxopregnene-20-carboxyl-CoA; 3-Oxo-4,17-pregnadiene-20-carboxyl-CoA; 17-Hydroxy-3-oxo-4-pregnene-20-carboxyl-CoA; (3R)-2-(2-carboxyethyl)-3-methyl-6-oxocyclohex-1-ene-1-carboxyl-CoA; 9-Carboxy-6-methyl-3,7-dioxononanoyl-CoA; 7-Carboxy-4-methyl-5-oxoheptanoyl-CoA; (2E)-7-Carboxy-4-methyl-5-oxohept-2-enoyl-CoA; 7-Carboxy-3-hydroxy-4-methyl-5-oxoheptanoyl-CoA; 7-Carboxy-4-methyl-3,5-dioxoheptanoyl-CoA; 5-Carboxy-2-methyl-3-oxopentanoyl-CoA

Related pathways
  Glycolysis / Gluconeogenesis; Citrate cycle (TCA cycle); Propanoate metabolism

References
  Olivera ER and Luengo JM. Steroids as Environmental Compounds Recalcitrant to Degradation: Genetic Mechanisms of Bacterial Biodegradation Pathways. Genes (Basel) 10:512 (2019) doi:10.3390/genes10070512
  Horinouchi M et al. Steroid degradation in Comamonas testosteroni. J Steroid Biochem Mol Biol 129:4-14 (2012) doi:10.1016/j.jsbmb.2010.10.008
  Horinouchi M et al. Steroid degradation genes in Comamonas testosteroni TA441: Isolation of genes encoding a Delta4(5)-isomerase and 3alpha- and 3beta-dehydrogenases and evidence for a 100 kb steroid degradation gene hot spot. J Steroid Biochem Mol Biol 122:253-63 (2010) doi:10.1016/j.jsbmb.2010.06.002
  Horinouchi M and Hayashi T. Identification of the Coenzyme A (CoA) Ester Intermediates and Genes Involved in  the Cleavage and Degradation of the Steroidal C-Ring by Comamonas testosteroni  TA441. Appl Environ Microbiol 87:e0110221 (2021) doi:10.1128/AEM.01102-21
  Horinouchi M and Hayashi T. Comprehensive summary of steroid metabolism in Comamonas testosteroni TA441:  entire degradation process of basic four rings and removal of C12 hydroxyl group. Appl Environ Microbiol 89:e0014323 (2023) doi:10.1128/aem.00143-23
  Ouellet H et al. Cholesterol catabolism as a therapeutic target in Mycobacterium tuberculosis. Trends Microbiol 19:530-9 (2011) doi:10.1016/j.tim.2011.07.009
  Van der Geize R et al. A gene cluster encoding cholesterol catabolism in a soil actinomycete provides insight into Mycobacterium tuberculosis survival in macrophages. Proc Natl Acad Sci U S A 104:1947-52 (2007) doi:10.1073/pnas.0605728104
  Thomas ST et al. Pathway profiling in Mycobacterium tuberculosis: elucidation of cholesterol-derived catabolite and enzymes that catalyze its metabolism. J Biol Chem 286:43668-78 (2011) doi:10.1074/jbc.M111.313643
  Crowe AM et al. Catabolism of the Last Two Steroid Rings in Mycobacterium tuberculosis and Other  Bacteria. mBio 8:e00321-17 (2017) doi:10.1128/mBio.00321-17
  Yuan T et al. Enzymatic beta-Oxidation of the Cholesterol Side Chain in Mycobacterium tuberculosis  Bifurcates Stereospecifically at Hydration of 3-Oxo-cholest-4,22-dien-24-oyl-CoA. ACS Infect Dis 7:1739-1751 (2021) doi:10.1021/acsinfecdis.1c00069
